Amino acid metabolism > biosynthesis > serine family > cysteine
Vaccinium macrocarpon, MapMan bin assignment (PLAZA 5.0)

Identifier: 4.1.4.2
Parent bin: Amino acid metabolism > biosynthesis > serine family
Child terms with annotated genes: Amino acid metabolism > biosynthesis > serine family > cysteine > serine O-acetyltransferase (SAT) (4); Amino acid metabolism > biosynthesis > serine family > cysteine > O-acetylserine sulfydrylase (OASS) (2)

Amino acid metabolism > biosynthesis > serine family > cysteine > serine O-acetyltransferase (SAT) (4):
vmacro09660, vmacro09661, vmacro18815, vmacro20523

Amino acid metabolism > biosynthesis > serine family > cysteine > O-acetylserine sulfydrylase (OASS) (2):
- vmacro00686
- vmacro19724
